Urea cycle in Eubacterium rectale ATCC 33656
Subsystem of AGORA2 Eubacterium rectale ATCC 33656, a genome-scale metabolic model of Eubacterium rectale ATCC 33656, version 2.01. It holds 7 reactions and 8 genes.

1. N-acetylglutamate synthase (ACGS), EC 2.3.1.1
   Acetyl-CoA + L-glutamate -> N-acetyl-L-glutamate(2-) + CoA + H+  (cytosol)
   Genes: 515619.6.1361.peg or 515619.6.998_19_1.peg or 515619.6.998_19_1.peg
   MetaNetX MNXR30582

2. Acetylornithine deacetylase, reversible (ACODAr), EC 3.5.1.14, 3.5.1.16
   N(2)-acetyl-L-ornithine + H2O <-> Acetate + Ornithine  (cytosol)
   Genes: 515619.6.1363.peg or 515619.6.84.peg
   MetaNetX MNXR30607

3. ornithine carbamoyltransferase (OCBT), EC 2.1.3.3
   Carbamoyl phosphate + Ornithine <-> L-citrulline + H+ + phosphate  (cytosol)
   Genes: 515619.6.49_21.peg
   MetaNetX MNXR51003

4. Ornithine Decarboxylase (ORNDC), EC 4.1.1.17
   H+ + Ornithine -> CO2 + Putrescine  (cytosol)
   Genes: 515619.16.peg.2987
   Rhea 22967; KEGG R00670; MetaNetX MNXR102209

5. Spermidine Synthase (SPMS), EC 2.5.1.16
   S-Adenosylmethioninamine + Putrescine -> 5-Methylthioadenosine + H+ + Spermidine  (cytosol)
   Genes: 515619.16.peg.3044
   KEGG R01920; MetaNetX MNXR95860

6. N-acetyl-g-glutamyl-phosphate reductase (AGPR), EC 1.2.1.38
   2-acetamido-5-oxopentanoate + NADP+ + phosphate <-> N-acetyl-L-gamma-glutamyl phosphate(3-) + H+ + NADPH  (cytosol)
   Genes: 515619.6.1362.peg
   MetaNetX MNXR571

7. L-Glutamate 5-Semialdehyde Dehydratase (Spontaneous) (G5SADs)
   L-Glutamate 5-semialdehyde -> 1-Pyrroline-5-carboxylate + H2O + H+  (cytosol)
   Rhea 28237; KEGG R03314; MetaNetX MNXR99897